Ubiquinone biosynthesis in Thalassolituus oleivorans MIL-1

Genome GCF_000355675.1 (Gammaproteobacteria); 8 of 9 orthologous groups present.

- UbiC, Chorismate lyase (COG3161; EC 4.1.3.40): TOL_RS10660 (WP_015487331.1, 193 aa)
  chorismate = 4-hydroxybenzoate + pyruvate
- UbiA, 4-hydroxybenzoate polyprenyltransferase (COG0382; EC 2.5.1.39): TOL_RS00775 (WP_231847997.1, 299 aa)
  an all-trans-polyprenyl diphosphate + 4-hydroxybenzoate = a 4-hydroxy-3-(all-trans-polyprenyl)benzoate + diphosphate
- UbiD, 3-polyprenyl-4-hydroxybenzoate decarboxylase catalytic subunit (COG0043; EC 4.1.1.98): TOL_RS17640 (WP_025266587.1, 489 aa)
  a 4-hydroxy-3-(all-trans-polyprenyl)benzoate + H(+) = a 2-(all-trans-polyprenyl)phenol + CO2
- UbiX, 3-polyprenyl-4-hydroxybenzoate decarboxylase partner subunit (COG0163; EC 2.5.1.129): TOL_RS03245 (WP_015485844.1, 221 aa)
  dimethylallyl phosphate + FMNH2 = prenylated FMNH2 + phosphate
- UbiH, 2-polyprenyl-6-methoxyphenol hydroxylase (COG0654; EC 1.14.13.240): TOL_RS17425 (WP_015488693.1, 404 aa), TOL_RS17430 (WP_015488694.1, 407 aa)
  a 2-(all-trans-polyprenyl)phenol + NADPH + O2 + H(+) = a 3-(all-trans-polyprenyl)benzene-1,2-diol + NADP(+) + H2O
- AarF, Probable protein kinase of UbiI (COG0661): TOL_RS01150 (WP_015485426.1, 550 aa)
- UbiG, 2-polyprenyl-6-hydroxyphenol methylase (COG2227; EC 2.1.1.222): TOL_RS02500 (WP_015485694.1, 270 aa), TOL_RS11060 (WP_015487413.1, 246 aa), TOL_RS12195 (WP_015487640.1, 678 aa), TOL_RS15790 (WP_015488369.1, 221 aa)
  a 3-(all-trans-polyprenyl)benzene-1,2-diol + S-adenosyl-L-methionine = a 2-methoxy-6-(all-trans-polyprenyl)phenol + S-adenosyl-L-homocysteine + H(+)
- COQ7, Demethoxyubiquinone hydroxylase (COG2941; EC 1.14.99.60): TOL_RS13785 (WP_015487965.1, 216 aa)
  a 5-methoxy-2-methyl-3-(all-trans-polyprenyl)benzene-1,4-diol + AH2 + O2 = a 3-demethylubiquinol + A + H2O
Not found in this genome: COQ4 (COG5031)
